GDP-L-fucose biosynthesis via de novo pathway in Brucella cytisi

Class: Nucleotide-sugar biosynthesis. Proteins placed by automatic annotation (unreviewed entries).

Sub-pathway: GDP-L-fucose from GDP-alpha-D-mannose
Step 2 of 2: GDP-L-fucose synthase (EC 1.1.1.271). Genes: fcl (BLA27_05980, A0A1J6HNF4)
  GDP-beta-L-fucose + NADP(+) = GDP-4-dehydro-alpha-D-rhamnose + NADPH + H(+) [RHEA:18885]
